Tyrosine metabolism - Bacteroides parvus
KEGG pathway bhum00350
Organism: Bacteroides parvus (Prokaryotes > Bacteria > Bacteroidota > Bacteroides)
Derived from the reference map by orthology, which does not show that the pathway is active here.
Class: Metabolism > Amino acid metabolism

Reactions
- L-Tyrosine <=> 3-(4-Hydroxyphenyl)pyruvate. L-Tyrosine + 2-Oxoglutarate <=> 3-(4-Hydroxyphenyl)pyruvate + L-Glutamate (R00734, EC 2.6.1.1, 2.6.1.9). Catalysed by aspartate aminotransferase: JXR92_001305, JXR92_014350; histidinol-phosphate aminotransferase: JXR92_005030, hisC (JXR92_015975).
